Organism: Rattus norvegicus (translated from human by orthology)
Evidence: text mining, prediction, high-throughput screens or automatic expansion of pathway diagrams; not curated as such by hand

Text-mined or predicted regulation:
1. Nrf1 induces transcription of [this gene product] [ExTRI, FANTOM4, DoRothEA confidence D; PMID 14715254, 16230352, 17179207, 18048642, 21784897, 24875355, 8108407]
2. [this gene product] ([this gene product]) induces transcription of [this gene product] [ExTRI; PMID 11733104, 14715254, 18048642, 21784897, 22098591, 24875355]
3. Pdx1 (Pancreas/duodenum homeobox protein 1) induces transcription of [this gene product] [ExTRI, GEREDB; PMID 19656489]
4. Znf143 (Zinc finger protein 143) induces transcription of [this gene product] [ExTRI; PMID 17707600]
5. Transcription factors without a cited paper, each regulates transcription of [this gene product]: A0A8I5ZMQ8, Egr1 [ENCODE-proximal, PAZAR, DoRothEA confidence D]; A0A8I5ZY95 [RegNetwork, TRED, DoRothEA confidence D]; Esr1, Ets1, Fos, Foxa1, Foxp1, Tfap2c [PAZAR, DoRothEA confidence D]

Target: Tfam
Identifier: Q91ZW1
Protein name: Transcription factor A, mitochondrial